# Lysine biosynthesis - Gemmobacter fulvus
KEGG pathway gfu00300
Organism: Gemmobacter fulvus (Prokaryotes > Bacteria > Alphaproteobacteria > Gemmobacter)
Projected from a reference pathway through KEGG orthologs, so not all of it need apply to this organism.
Class: Metabolism > Amino acid metabolism

## Lysine biosynthesis, succinyl-DAP pathway, aspartate => lysine (module M00016, complete in this genome)
(1) L-Aspartate => 4-Phospho-L-aspartate. ATP + L-Aspartate <=> ADP + 4-Phospho-L-aspartate (R00480, EC 2.7.2.4). Catalysed by aspartate kinase: KM031_15650.
(2) 4-Phospho-L-aspartate => L-Aspartate 4-semialdehyde. L-Aspartate 4-semialdehyde + Orthophosphate + NADP+ <=> 4-Phospho-L-aspartate + NADPH + H+ (R02291, EC 1.2.1.11). Catalysed by aspartate-semialdehyde dehydrogenase: KM031_08100.
(3) L-Aspartate 4-semialdehyde => (2S,4S)-4-Hydroxy-2,3,4,5-tetrahydrodipicolinate. L-Aspartate 4-semialdehyde + Pyruvate <=> (2S,4S)-4-Hydroxy-2,3,4,5-tetrahydrodipicolinate + H2O (R10147, EC 4.3.3.7). Catalysed by 4-hydroxy-tetrahydrodipicolinate synthase: dapA (KM031_11465), KM031_16470, KM031_17985.
(4) (2S,4S)-4-Hydroxy-2,3,4,5-tetrahydrodipicolinate => 2,3,4,5-Tetrahydrodipicolinate. 2,3,4,5-Tetrahydrodipicolinate + NAD+ + H2O <=> (2S,4S)-4-Hydroxy-2,3,4,5-tetrahydrodipicolinate + NADH + H+ (R04198, EC 1.17.1.8). Catalysed by 4-hydroxy-tetrahydrodipicolinate reductase: dapB (KM031_08170). Alternatively: 2,3,4,5-Tetrahydrodipicolinate + NADP+ + H2O <=> (2S,4S)-4-Hydroxy-2,3,4,5-tetrahydrodipicolinate + NADPH + H+ (R04199, EC 1.17.1.8). Catalysed by 4-hydroxy-tetrahydrodipicolinate reductase: dapB.
(5) 2,3,4,5-Tetrahydrodipicolinate => N-Succinyl-2-L-amino-6-oxoheptanedioate. Succinyl-CoA + 2,3,4,5-Tetrahydrodipicolinate + H2O <=> CoA + N-Succinyl-2-L-amino-6-oxoheptanedioate (R04365, EC 2.3.1.117). Catalysed by 2,3,4,5-tetrahydropyridine-2,6-dicarboxylate N-succinyltransferase: dapD (KM031_11245).
(6) N-Succinyl-2-L-amino-6-oxoheptanedioate <=> N-Succinyl-LL-2,6-diaminoheptanedioate. N-Succinyl-LL-2,6-diaminoheptanedioate + 2-Oxoglutarate <=> N-Succinyl-2-L-amino-6-oxoheptanedioate + L-Glutamate (R04475, EC 2.6.1.17). Catalysed by acetylornithine/N-succinyldiaminopimelate aminotransferase: KM031_03210.
(7) N-Succinyl-LL-2,6-diaminoheptanedioate => LL-2,6-Diaminoheptanedioate. N-Succinyl-LL-2,6-diaminoheptanedioate + H2O <=> Succinate + LL-2,6-Diaminoheptanedioate (R02734, EC 3.5.1.18). Catalysed by succinyl-diaminopimelate desuccinylase: KM031_06660, dapE (KM031_07160).
(8) LL-2,6-Diaminoheptanedioate <=> meso-2,6-Diaminoheptanedioate (R02735, EC 5.1.1.7). Catalysed by diaminopimelate epimerase: dapF (KM031_10550).
(9) meso-2,6-Diaminoheptanedioate => L-Lysine. meso-2,6-Diaminoheptanedioate <=> L-Lysine + CO2 (R00451, EC 4.1.1.20). Catalysed by diaminopimelate decarboxylase: lysA (KM031_10425), lysA (KM031_11870), KM031_18460.

## Further reactions
- meso-2,6-Diaminoheptanedioate => UDP-N-acetylmuramoyl-L-alanyl-gamma-D-glutamyl-meso-2,6-diaminopimelate. ATP + UDP-N-acetylmuramoyl-L-alanyl-D-glutamate + meso-2,6-Diaminoheptanedioate <=> ADP + Orthophosphate + UDP-N-acetylmuramoyl-L-alanyl-gamma-D-glutamyl-meso-2,6-diaminopimelate (R02788, EC 6.3.2.13). Catalysed by UDP-N-acetylmuramoyl-L-alanyl-D-glutamate--2,6-diaminopimelate ligase: KM031_04810.
- UDP-N-acetylmuramoyl-L-alanyl-gamma-D-glutamyl-meso-2,6-diaminopimelate => UDP-N-acetylmuramoyl-L-alanyl-D-glutamyl-6-carboxy-L-lysyl-D-alanyl-D-alanine. ATP + UDP-N-acetylmuramoyl-L-alanyl-gamma-D-glutamyl-meso-2,6-diaminopimelate + D-Alanyl-D-alanine <=> ADP + Orthophosphate + UDP-N-acetylmuramoyl-L-alanyl-D-glutamyl-6-carboxy-L-lysyl-D-alanyl-D-alanine (R04617, EC 6.3.2.10). Catalysed by UDP-N-acetylmuramoyl-tripeptide--D-alanyl-D-alanine ligase: murF (KM031_04805).
- L-Homoserine <=> L-Aspartate 4-semialdehyde. L-Homoserine + NAD+ <=> L-Aspartate 4-semialdehyde + NADH + H+ (R01773, EC 1.1.1.3). Catalysed by homoserine dehydrogenase: KM031_04695, KM031_11010.
- L-Homoserine <=> L-Aspartate 4-semialdehyde. L-Homoserine + NADP+ <=> L-Aspartate 4-semialdehyde + NADPH + H+ (R01775, EC 1.1.1.3). Catalysed by homoserine dehydrogenase: KM031_04695, KM031_11010.

## Modules complete in this genome
- Lysine biosynthesis, succinyl-DAP pathway, aspartate => lysine (M00016)
